Organism: Mycolicibacterium fluoranthenivorans. Proteins placed by automatic annotation (unreviewed entries).

Sub-pathway: phosphatidate from CDP-diacylglycerol
Step 1 of 1: CDP-diacylglycerol diphosphatase (EC 3.6.1.26). Genes: FHU31_006161 (A0A7X5U6B9)
  a CDP-1,2-diacyl-sn-glycerol + H2O = a 1,2-diacyl-sn-glycero-3-phosphate + CMP + 2 H(+) [RHEA:15221]

Pathway: CDP-diacylglycerol degradation (phospholipid metabolism) in Mycolicibacterium fluoranthenivorans.
